A KEGG organism pathway
Organism: Entamoeba invadens (Eukaryotes > Protists > Amoebozoa > Entamoeba)
Derived from the reference map by orthology, which does not show that the pathway is active here.

## Reaction sequence 1 (genes listed for only part of it)
1. D-Galactose <=> alpha-D-Galactose (R10619, EC 5.1.3.3). Catalysed by aldose 1-epimerase: EIN_313270.
2. alpha-D-Galactose => alpha-D-Galactose 1-phosphate. ATP + alpha-D-Galactose <=> ADP + alpha-D-Galactose 1-phosphate (R01092, EC 2.7.1.6). Catalysed by galactokinase: EIN_313280.
3. alpha-D-Galactose 1-phosphate + UDP-glucose <=> UDP-alpha-D-galactose + D-Glucose 1-phosphate. Reaction R00955. No gene is listed for this step.
4. UDP-alpha-D-galactose <=> UDP-glucose. UDP-glucose <=> UDP-alpha-D-galactose (R00291, EC 5.1.3.2). Catalysed by UDP-glucose 4-epimerase: EIN_097240, EIN_097350.

## Further reactions
* D-Tagatose 6-phosphate <=> D-Tagatose 1,6-bisphosphate. D-Tagatose 6-phosphate + ATP <=> D-Tagatose 1,6-bisphosphate + ADP (R03236, EC 2.7.1.11). Catalysed by 6-phosphofructokinase 1: EIN_053990, EIN_080900.
* D-Tagatose 6-phosphate <=> D-Tagatose 1,6-bisphosphate. CTP + D-Tagatose 6-phosphate <=> CDP + D-Tagatose 1,6-bisphosphate (R03237, EC 2.7.1.11). Catalysed by 6-phosphofructokinase 1: EIN_053990, EIN_080900.
* D-Tagatose 6-phosphate <=> D-Tagatose 1,6-bisphosphate. UTP + D-Tagatose 6-phosphate <=> UDP + D-Tagatose 1,6-bisphosphate (R03238, EC 2.7.1.11). Catalysed by 6-phosphofructokinase 1: EIN_053990, EIN_080900.
* D-Tagatose 6-phosphate <=> D-Tagatose 1,6-bisphosphate. ITP + D-Tagatose 6-phosphate <=> IDP + D-Tagatose 1,6-bisphosphate (R03239, EC 2.7.1.11). Catalysed by 6-phosphofructokinase 1: EIN_053990, EIN_080900.
* alpha-D-Glucose <=> alpha-D-Glucose 6-phosphate. ATP + alpha-D-Glucose <=> ADP + alpha-D-Glucose 6-phosphate (R01786, EC 2.7.1.1). Catalysed by hexokinase: EIN_020650, EIN_064730.
* Sucrose => D-Glucose + D-Fructose. Sucrose + H2O <=> D-Fructose + D-Glucose (R00801, EC 3.2.1.10). Catalysed by oligo-1,6-glucosidase: EIN_374260.
* D-Glucose 1-phosphate <=> UDP-glucose. UTP + D-Glucose 1-phosphate <=> Diphosphate + UDP-glucose (R00289, EC 2.7.7.9). Catalysed by UTP--glucose-1-phosphate uridylyltransferase: EIN_172520.
* D-Glucose 1-phosphate <=> alpha-D-Glucose 6-phosphate (R00959, EC 5.4.2.2). Catalysed by phosphoglucomutase: EIN_078960, EIN_410050.

Name of this pathway: Galactose metabolism - Entamoeba invadens
KEGG pathway eiv00052
Class: Metabolism > Carbohydrate metabolism
